Rap1 signaling pathway - Piliocolobus tephrosceles (Ugandan red Colobus)
KEGG pathway pteh04015
Organism: Piliocolobus tephrosceles (Ugandan red Colobus) (Eukaryotes > Animals > Mammals > Primates)
Genes are placed on KEGG's reference pathway by orthology. The organism may not use every step.
Class: Environmental Information Processing > Signal transduction

Interactions and regulation (reference wiring, genes placed by orthology)
Key: -> activation, -| inhibition, => induced expression, =| repressed expression, --- binding, -+- dissociation, ..> indirect effect, -/- lost interaction, ... state change.
DRD2/CNR1 -> GNAI1 group (GNAI1, GNAI2, GNAI3, GNAO1)
Calcium cation --- CALM3 group (CALM3, CALML6, CALM1, CALML4, CALM2, CALML3, CALML5, 111527468 [CALM], 111540495 [CALM], 111549204 [CALM], 111552555 [CALM], 111552915 [CALM], 111553144 [CALM], 111554058 [CALM])
CALM3 group -> ADCY2 group (ADCY2, ADCY3, ADCY4, ADCY5, ADCY6, ADCY7, ADCY8, ADCY9)
ADCY2 group -> 3',5'-Cyclic AMP
3',5'-Cyclic AMP -> RAPGEF3/RAPGEF4
RAPGEF3/RAPGEF4 -> RAP1A/RAP1B/111532119 [RAP1B]
MRAS -| RAPGEF5
RAPGEF5 -> RAP1A/RAP1B/111532119 [RAP1B]
GDP --- RAP1A/RAP1B/111532119 [RAP1B]
DOCK4 -> RAP1A/RAP1B/111532119 [RAP1B]
RAP1GAP -> RAP1A/RAP1B/111532119 [RAP1B]
RAP1A/RAP1B/111532119 [RAP1B] -> APBB1IP; ARAP3; the complex of SRC + FARP2; the complex of VAV1/VAV2/VAV3 + TIAM1; AFDN; KRIT1; RGS14; RASSF5/111522689 [RASSF5]; PRKD2/PRKD3/PRKD1; BRAF; MAP2K3/MAP2K6; PIK3CA group (PIK3CA, PIK3CB, PIK3CD, PIK3R1, PIK3R3, PIK3R2); PLCE1
RAP1A/RAP1B/111532119 [RAP1B] -| ID1; RALGDS/111530411 [RALGDS]
RALGDS/111530411 [RALGDS] -> RALA/RALB; RAC1/RAC2/RAC3
ID1 -| THBS1
ARAP3 -> RHOA
RHOA -> ACTB group (ACTB, ACTG1, 111526135 [ACTB_G1], 111533492 [ACTB_G1], 111546247 [ACTB_G1], 111552124 [ACTB_G1], 113225257 [ACTB_G1])
APBB1IP -> TLN2/TLN1; PFN1 group (PFN1, PFN3, PFN2, PFN4); VASP/ENAH/EVL
TLN2/TLN1 -> ITGA2B/ITGB3
VASP/ENAH/EVL -> ACTB group
PFN1 group -> ACTB group
the complex of SRC + FARP2 -> CDC42
CDC42 -> ACTB group; the complex of PRKCZ/PRKCI + PARD6B/PARD6A/PARD6G + PARD3
RASSF5/111522689 [RASSF5] -> ITGAL group (ITGAL, ITGAM, ITGB2, ITGB1)
RGS14 -> ITGAL group
KRIT1 -> CTNNB1
CTNNB1 -> CDH1
AFDN -> CTNND1
AFDN -| SIPA1
SIPA1 -> RAP1A/RAP1B/111532119 [RAP1B]
CTNND1 -> CDH1
the complex of VAV1/VAV2/VAV3 + TIAM1 -> RAC1/RAC2/RAC3
RAC1/RAC2/RAC3 -> the complex of PRKCZ/PRKCI + PARD6B/PARD6A/PARD6G + PARD3
PIK3CA group -> AKT1/AKT3/AKT2
MAP2K3/MAP2K6 -> MAPK12 group (MAPK12, MAPK14, MAPK13, MAPK11)
BRAF -> MAP2K1/MAP2K2
MAP2K1/MAP2K2 -> MAPK3/MAPK1 (phosphorylation)
PRKD2/PRKD3/PRKD1 -> ITGAL group
F2R group (F2R, F2RL3, P2RY1, FPR1, LPAR1, LPAR2, LPAR3, LPAR4, LPAR5, ADORA2A, ADORA2B, 111526446 [ADORA2B]) -> GNAS/111555638 [GNAS]; 111543374 [GNAQ]
111543374 [GNAQ] -> PLCB3 group (PLCB3, PLCB2, PLCB4, PLCB1)
PLCB3 group -> Diacylglycerol; Calcium cation
Calcium cation -> RASGRP2
RASGRP2 -> RAP1A/RAP1B/111532119 [RAP1B]
Diacylglycerol -> RASGRP3
RASGRP3 -> RAP1A/RAP1B/111532119 [RAP1B]
GNAS/111555638 [GNAS] -> ADCY2 group
SIPA1L1 -> RAP1A/RAP1B/111532119 [RAP1B]
SIPA1L2 -> RAP1A/RAP1B/111532119 [RAP1B]
EGF group (EGF, FGF1, FGF2, FGF3, FGF4, FGF9, FGF22, FGF17, FGF6, FGF16, FGF8, FGF18, FGF20, FGF5, FGF7, FGF19, FGF21, FGF23, NGF, INS, IGF1, PDGFA, PDGFB, PDGFD, PDGFC, CSF1, KITLG, VEGFA, VEGFB, PGF, VEGFD, VEGFC, HGF, ANGPT1, ANGPT2, ANGPT4, EFNA2, EFNA5, EFNA4, EFNA3, EFNA1) -> EGFR group (EGFR, FGFR1, FGFR2, FGFR3, FGFR4, NGFR, INSR, IGF1R, PDGFRA, PDGFRB, CSF1R, KIT, FLT1, FLT4, KDR, MET, TEK, EPHA2)
EGFR group -> PLCB3 group; CRK/CRKL
CRK/CRKL -> RAPGEF1
RAPGEF1 -> RAP1A/RAP1B/111532119 [RAP1B]
CDH1 -> RAPGEF1
BCAR1 -> CRK/CRKL
113223191 [TRBV] group (113223191 [TRBV], 113223192 [TRBV], 113223196 [TRBV], 113223197 [TRBV], 113223207 [TRBV], 113223208 [TRBV], 113223211 [TRBV], 113223212 [TRBV]) -> LAT
LAT -> the complex of LCP2 + FYB1 + SKAP1
CTNNB1 -> MAGI1/MAGI2/MAGI3
MAGI1/MAGI2/MAGI3 -> RAPGEF2/RAPGEF6
RAPGEF2/RAPGEF6 -> RAP1A/RAP1B/111532119 [RAP1B]
PLCG1 -> Diacylglycerol; Calcium cation
Diacylglycerol -> PRKCA/PRKCB/PRKCG
PRKCA/PRKCB/PRKCG -> PRKD2/PRKD3/PRKD1
PRKD2/PRKD3/PRKD1 -> RAP1A/RAP1B/111532119 [RAP1B]
the complex of LCP2 + SKAP1 -> RAP1A/RAP1B/111532119 [RAP1B]
GTP --- RAP1A/RAP1B/111532119 [RAP1B]
KRAS group (KRAS, NRAS, 111519962 [RRAS], 113224120 [RRAS], 113224122 [RRAS], 113224127 [RRAS]) -> BRAF; RAF1; PLCE1
KRAS group --- GTP
RAF1 -> MAP2K1/MAP2K2

Genes
PIK3CA (111521403): phosphatidylinositol 4,5-bisphosphate 3-kinase catalytic subunit alpha isoform [K00922; EC 2.7.1.153]
PIK3CB (111523340): phosphatidylinositol 4,5-bisphosphate 3-kinase catalytic subunit beta isoform [K00922; EC 2.7.1.153]
PIK3CD (111544647): phosphatidylinositol 4,5-bisphosphate 3-kinase catalytic subunit delta isoform isoform X1 [K00922; EC 2.7.1.153]
PLCG1 (111553217): 1-phosphatidylinositol 4,5-bisphosphate phosphodiesterase gamma-1 isoform X1 [K01116; EC 3.1.4.11]
CTNNB1 (111555526): catenin beta-1 [K02105]
CALM3 (111520111): calmodulin-3 isoform X2 [K02183]
111527468: calmodulin-like [K02183]
CALML6 (111533474): calmodulin-like protein 6 [K02183]
CALM1 (111538211): calmodulin-1 [K02183]
111540495: calmodulin [K02183]
CALML4 (111548339): LOW QUALITY PROTEIN: calmodulin-like protein 4 [K02183]
111549204: calmodulin-alpha-like [K02183]
CALM2 (111550424): calmodulin-2 [K02183]
111552555: calmodulin-like [K02183]
111552915: calmodulin-like [K02183]
111553144: calmodulin-alpha-like [K02183]
111554058: calmodulin-like [K02183]
CALML3 (111554863): calmodulin-like protein 3 [K02183]
CALML5 (111554874): calmodulin-like protein 5 [K02183]
NGF (111549636): beta-nerve growth factor [K02582]
NGFR (111537554): tumor necrosis factor receptor superfamily member 16 [K02583]
PIK3R1 (111539891): phosphatidylinositol 3-kinase regulatory subunit alpha isoform X1 [K02649]
PIK3R3 (111548774): phosphatidylinositol 3-kinase regulatory subunit gamma [K02649]
PIK3R2 (111554247): phosphatidylinositol 3-kinase regulatory subunit beta [K02649]
PRKCA (111542503): protein kinase C alpha type isoform X1 [K02677; EC 2.7.11.13]
F2R (111529547): proteinase-activated receptor 1 isoform X1 [K03914]
DRD2 (111539997): dopamine receptor D2 [K04145]
FPR1 (111520173): formyl peptide receptor 1 [K04172]
F2RL3 (111554372): proteinase-activated receptor 4 [K04236]
PARD3 (111546665): partitioning defective 3 homolog isoform X1 [K04237]
ADORA2A (111530551): adenosine receptor A2a [K04266]
111526446: adenosine receptor A2b [K04267]
ADORA2B (113225159): adenosine receptor A2b [K04267]
P2RY1 (111555786): P2Y purinoceptor 1 [K04270]
LPAR4 (111536060): lysophosphatidic acid receptor 4 [K04275]
CNR1 (111538018): cannabinoid receptor 1 [K04277]
LPAR1 (111535768): lysophosphatidic acid receptor 1 isoform X1 [K04289]
LPAR2 (111554350): lysophosphatidic acid receptor 2 [K04291]
LPAR3 (111539505): lysophosphatidic acid receptor 3 isoform X1 [K04294]
RAPGEF4 (111522172): Rap guanine nucleotide exchange factor 4 [K04351]
RAP1A (111556041): ras-related protein Rap-1A isoform X1 [K04353]
EGF (111547933): pro-epidermal growth factor [K04357]
FGF3 (111522276): fibroblast growth factor 3 [K04358]
FGF4 (111522486): fibroblast growth factor 4 [K04358]
FGF9 (111525307): fibroblast growth factor 9 [K04358]
FGF22 (111528737): fibroblast growth factor 22 isoform X1 [K04358]
FGF17 (111534218): fibroblast growth factor 17 isoform X1 [K04358]
FGF6 (111535838): fibroblast growth factor 6 [K04358]
FGF16 (111536051): fibroblast growth factor 16 [K04358]
FGF8 (111538699): fibroblast growth factor 8 isoform X1 [K04358]
FGF18 (111547150): fibroblast growth factor 18 [K04358]
FGF20 (111547417): fibroblast growth factor 20 [K04358]
FGF5 (111549401): fibroblast growth factor 5 isoform X1 [K04358]
FGF7 (111552814): fibroblast growth factor 7 [K04358]
PDGFA (111523727): platelet-derived growth factor subunit A isoform X1 [K04359]
EGFR (111555709): epidermal growth factor receptor isoform X1 [K04361; EC 2.7.10.1]
FGFR1 (111544121): fibroblast growth factor receptor 1 isoform X1 [K04362; EC 2.7.10.1]
PDGFRA (111520430): platelet-derived growth factor receptor alpha isoform X1 [K04363; EC 2.7.10.1]
BRAF (111521522): serine/threonine-protein kinase B-raf isoform X1 [K04365; EC 2.7.11.1]
RAF1 (111546904): RAF proto-oncogene serine/threonine-protein kinase isoform X1 [K04366; EC 2.7.11.1]
MAP2K1 (111548354): dual specificity mitogen-activated protein kinase kinase 1 [K04368; EC 2.7.12.2]
MAP2K2 (111521954): dual specificity mitogen-activated protein kinase kinase 2 [K04369; EC 2.7.12.2]
MAPK3 (111525729): mitogen-activated protein kinase 3 isoform X1 [K04371; EC 2.7.11.24]
MAPK1 (111530673): mitogen-activated protein kinase 1 [K04371; EC 2.7.11.24]
RAC1 (111530500): ras-related C3 botulinum toxin substrate 1 [K04392]
CDC42 (111547718): cell division control protein 42 homolog [K04393]
MAP2K3 (111528301): dual specificity mitogen-activated protein kinase kinase 3 isoform X1 [K04432; EC 2.7.12.2]
MAP2K6 (111542478): dual specificity mitogen-activated protein kinase kinase 6 isoform X1 [K04433; EC 2.7.12.2]
CRK (111530638): adapter molecule crk isoform X1 [K04438]
CRKL (111530661): crk-like protein [K04438]
MAPK12 (111532954): mitogen-activated protein kinase 12 [K04441; EC 2.7.11.24]
MAPK14 (111542972): mitogen-activated protein kinase 14 isoform X1 [K04441; EC 2.7.11.24]
MAPK13 (111542973): mitogen-activated protein kinase 13 isoform X1 [K04441; EC 2.7.11.24]
MAPK11 (111549140): mitogen-activated protein kinase 11 isoform X1 [K04441; EC 2.7.11.24]
AKT1 (111538340): RAC-alpha serine/threonine-protein kinase [K04456; EC 2.7.11.1]
AKT3 (111545216): RAC-gamma serine/threonine-protein kinase isoform X1 [K04456; EC 2.7.11.1]
AKT2 (111554120): RAC-beta serine/threonine-protein kinase isoform X1 [K04456; EC 2.7.11.1]
RHOA (111555593): transforming protein RhoA [K04513]
INS (111520623): insulin isoform X1 [K04526]
INSR (111522649): insulin receptor [K04527; EC 2.7.10.1]
GNAO1 (111541259): guanine nucleotide-binding protein G(o) subunit alpha isoform X1 [K04534]
GNAI1 (111552452): guanine nucleotide-binding protein G(i) subunit alpha-1 [K04630]
GNAI2 (111555442): guanine nucleotide-binding protein G(i) subunit alpha-2 [K04630]
GNAI3 (111556065): guanine nucleotide-binding protein G(i) subunit alpha [K04630]
GNAS (111555637): guanine nucleotide-binding protein G(s) subunit alpha isoform X6 [K04632]
111555638: neuroendocrine secretory protein 55 [K04632]
111543374: guanine nucleotide-binding protein G(q) subunit alpha [K04634]
ID1 (111548122): DNA-binding protein inhibitor ID-1 [K04680]
IGF1R (111548389): insulin-like growth factor 1 receptor isoform X1 [K05087; EC 2.7.10.1]
PDGFRB (111552670): platelet-derived growth factor receptor beta [K05089; EC 2.7.10.1]
CSF1R (111552684): macrophage colony-stimulating factor 1 receptor [K05090; EC 2.7.10.1]
KIT (111520450): mast/stem cell growth factor receptor Kit [K05091; EC 2.7.10.1]
FGFR2 (111550787): fibroblast growth factor receptor 2 isoform X1 [K05093; EC 2.7.10.1]
FGFR3 (111539069): fibroblast growth factor receptor 3 isoform X1 [K05094; EC 2.7.10.1]
FGFR4 (111521629): fibroblast growth factor receptor 4 [K05095; EC 2.7.10.1]
FLT1 (111540453): vascular endothelial growth factor receptor 1 isoform X1 [K05096; EC 2.7.10.1]
FLT4 (111527329): vascular endothelial growth factor receptor 3 [K05097; EC 2.7.10.1]
KDR (111526494): vascular endothelial growth factor receptor 2 [K05098; EC 2.7.10.1]
MET (111553422): hepatocyte growth factor receptor [K05099; EC 2.7.10.1]
EPHA2 (111527303): ephrin type-A receptor 2 isoform X1 [K05103; EC 2.7.10.1]
TEK (111537223): angiopoietin-1 receptor isoform X1 [K05121; EC 2.7.10.1]
GRIN1 (111553102): glutamate receptor ionotropic, NMDA 1 isoform X1 [K05208]
GRIN2A (111551718): glutamate receptor ionotropic, NMDA 2A isoform X1 [K05209]
GRIN2B (111552106): glutamate receptor ionotropic, NMDA 2B [K05210]
VEGFA (111543089): vascular endothelial growth factor A isoform X1 [K05448]
VEGFD (111531650): vascular endothelial growth factor D [K05449]
VEGFC (111554086): vascular endothelial growth factor C [K05449]
PDGFD (111540080): platelet-derived growth factor D isoform X1 [K05450]
PDGFC (111553384): platelet-derived growth factor C [K05450]
CSF1 (111556006): macrophage colony-stimulating factor 1 isoform X1 [K05453]
IGF1 (111523785): insulin-like growth factor I isoform X1 [K05459]
HGF (111552446): hepatocyte growth factor isoform X1 [K05460]
KITLG (111538065): kit ligand isoform X1 [K05461]
EFNA2 (111526782): ephrin-A2 [K05462]
EFNA5 (111542672): ephrin-A5 [K05462]
EFNA4 (111543743): ephrin-A4 isoform X1 [K05462]
EFNA3 (111543744): ephrin-A3 isoform X1 [K05462]
EFNA1 (111543746): ephrin-A1 [K05462]
ANGPT1 (111551202): angiopoietin-1 isoform X1 [K05465]
ANGPT2 (111547381): angiopoietin-2 isoform X1 [K05466]
ANGPT4 (111548219): angiopoietin-4 isoform X1 [K05467]
MAGI2 (111527272): membrane-associated guanylate kinase, WW and PDZ domain-containing protein 2 [K05629]
MAGI1 (111533609): membrane-associated guanylate kinase, WW and PDZ domain-containing protein 1 isoform X1 [K05631]
CDH1 (111541390): cadherin-1 isoform X1 [K05689]
CTNND1 (111544857): catenin (cadherin-associated protein), delta 1 [K05690]
111526135: actin, cytoplasmic 2-like [K05692]
ACTB (111530610): actin, cytoplasmic 1 [K05692]
111533492: actin, cytoplasmic 1 [K05692]
ACTG1 (111542306): actin, cytoplasmic 2 [K05692]
111546247: actin, cytoplasmic 1-like [K05692]
111552124: actin, cytoplasmic 2 [K05692]
113225257: actin, cytoplasmic 2 [K05692]
AFDN (111550284): afadin [K05702]
SRC (111553268): proto-oncogene tyrosine-protein kinase Src [K05704; EC 2.7.10.2]
ITGAL (111525635): integrin alpha-L isoform X1 [K05718]
ITGB1 (111546659): integrin beta-1 [K05719]
BCAR1 (111536154): breast cancer anti-estrogen resistance protein 1 isoform X1 [K05726]
VAV1 (111522605): proto-oncogene vav [K05730]
VAV2 (111523994): guanine nucleotide exchange factor VAV2 isoform X1 [K05730]
VAV3 (111530126): guanine nucleotide exchange factor VAV3 isoform X1 [K05730]
TIAM1 (111524998): T-lymphoma invasion and metastasis-inducing protein 1 isoform X1 [K05731]
ENAH (111537084): enabled [K05746]
PFN1 (111521348): profilin-1 [K05759]
PFN3 (111521598): profilin-3 [K05759]
PFN2 (111544740): profilin-2 isoform X1 [K05759]
PFN4 (111554439): profilin-4 [K05759]
PLCB3 (111522292): 1-phosphatidylinositol 4,5-bisphosphate phosphodiesterase beta-3 [K05858; EC 3.1.4.11]
PLCB2 (111524236): 1-phosphatidylinositol 4,5-bisphosphate phosphodiesterase beta-2 isoform X1 [K05858; EC 3.1.4.11]
PLCB4 (111546451): 1-phosphatidylinositol 4,5-bisphosphate phosphodiesterase beta-4 [K05858; EC 3.1.4.11]
PLCB1 (111546452): 1-phosphatidylinositol 4,5-bisphosphate phosphodiesterase beta-1 isoform X1 [K05858; EC 3.1.4.11]
PLCE1 (111552185): 1-phosphatidylinositol 4,5-bisphosphate phosphodiesterase epsilon-1 isoform X1 [K05860; EC 3.1.4.11]
PRKCI (111543518): protein kinase C iota type [K06069; EC 2.7.11.13]
PRKD2 (111519916): serine\/threonine-protein kinase D2 [K06070; EC 2.7.11.13]
PRKD3 (111545381): serine\/threonine-protein kinase D3 isoform X1 [K06070; EC 2.7.11.13]
PRKD1 (111552930): serine\/threonine-protein kinase D1 isoform X1 [K06070; EC 2.7.11.13]
FARP2 (111528406): FERM, RhoGEF and pleckstrin domain protein 2 [K06082]
PARD6B (111521039): partitioning defective 6 homolog beta [K06093]
PARD6A (111541357): partitioning defective 6 homolog alpha isoform X1 [K06093]
PARD6G (111551023): LOW QUALITY PROTEIN: partitioning defective 6 homolog gamma [K06093]
MAGI3 (111549632): membrane-associated guanylate kinase-related [K06112]
TLN2 (111521745): talin-2 [K06271]
TLN1 (111536837): talin-1 [K06271]
VASP (111519981): vasodilator-stimulated phosphoprotein isoform X1 [K06274]
RAPGEF1 (111545822): rap guanine nucleotide exchange factor 1 isoform X1 [K06277]
ITGAM (111525626): integrin alpha-M isoform X1 [K06461]
ITGB2 (111526930): integrin beta-2 [K06464]
ITGA2B (111525821): integrin alpha-IIb [K06476]
ITGB3 (111526557): integrin beta-3 isoform X1 [K06493]
LCP2 (111547121): lymphocyte cytosolic protein 2 [K07361]
LAT (111526927): linker for activation of T cells family member 1 [K07362]
KRAS (111540622): GTPase KRas isoform X1 [K07827]
NRAS (111549619): GTPase NRas [K07828]
111519962: ras-related protein R-Ras [K07829]
113224120: ras-related protein R-Ras [K07829]
113224122: ras-related protein R-Ras [K07829]
113224127: ras-related protein R-Ras [K07829]
MRAS (111523367): ras-related protein M-Ras isoform X1 [K07831]
RALA (111552249): ras-related protein Ral-A [K07834]
RALB (111521675): ras-related protein Ral-B [K07835]
RAP1B (111528626): ras-related protein Rap-1b [K07836]
111532119: ras-related protein Rap-1b [K07836]
RAC2 (111549042): ras-related C3 botulinum toxin substrate 2 [K07860]
RAC3 (111527658): ras-related C3 botulinum toxin substrate 3 isoform X2 [K07861]
SIPA1 (111522419): signal-induced proliferation-associated gene 1 [K08013]
RAPGEF3 (111555300): Rap guanine nucleotide exchange factor 3 [K08014]
111522689: Ras association domain-containing protein 5 [K08015]
RASSF5 (111522835): Ras association domain-containing protein 5 [K08015]
RAPGEF2 (111553506): rap guanine nucleotide exchange factor 2 isoform X1 [K08018]
RAPGEF5 (111545096): Rap guanine nucleotide exchange factor 5 [K08019]
RAPGEF6 (111529717): Rap guanine nucleotide exchange factor 6 [K08020]
ADCY2 (111546755): adenylate cyclase type 2 [K08042; EC 4.6.1.1]
ADCY3 (111554419): adenylate cyclase type 3 isoform X1 [K08043; EC 4.6.1.1]
ADCY4 (111552878): adenylate cyclase type 4 isoform X1 [K08044; EC 4.6.1.1]
ADCY5 (111544335): adenylate cyclase type 5 [K08045; EC 4.6.1.1]
ADCY6 (111542054): adenylate cyclase type 6 isoform X1 [K08046; EC 4.6.1.1]
ADCY7 (111541238): adenylate cyclase type 7 isoform X1 [K08047; EC 4.6.1.1]
ADCY8 (111549769): adenylate cyclase type 8 isoform X1 [K08048; EC 4.6.1.1]
ADCY9 (111551667): adenylate cyclase type 9 isoform X1 [K08049; EC 4.6.1.1]
LPAR5 (111555936): lysophosphatidic acid receptor 5 [K08390]
RALGDS (111524003): ral guanine nucleotide dissociation stimulator [K08732]
111530411: ral guanine nucleotide dissociation stimulator [K08732]
113223191: uncharacterized protein LOC113223191 [K10785]
113223192: uncharacterized protein LOC113223192 [K10785]
113223196: uncharacterized protein LOC113223196 [K10785]
113223197: uncharacterized protein LOC113223197 [K10785]
113223207: uncharacterized protein LOC113223207 [K10785]
113223208: uncharacterized protein LOC113223208 [K10785]
113223211: uncharacterized protein LOC113223211 [K10785]
113223212: uncharacterized protein LOC113223212 [K10785]
RASGRP2 (111522280): RAS guanyl-releasing protein 2 isoform X1 [K12361]
RASGRP3 (111545404): ras guanyl-releasing protein 3 isoform X1 [K12362]
ARAP3 (111526958): Arf-GAP with Rho-GAP domain, ANK repeat and PH domain-containing protein 3 [K12490]
THBS1 (111524230): thrombospondin-1 [K16857]
VEGFB (111522374): vascular endothelial growth factor B isoform X1 [K16858]
PGF (111520971): placenta growth factor isoform X1 [K16859]
PDGFB (111549133): platelet-derived growth factor subunit B [K17386]
DOCK4 (111553408): dedicator of cytokinesis protein 4 isoform X1 [K17697]
FYB1 (111545497): FYN binding protein [K17698]
SKAP1 (111537521): src kinase associated phosphoprotein 1 [K17699]
RAP1GAP (111547505): RAP1 GTPase activating protein 1 [K17700]
SIPA1L1 (111520352): signal-induced proliferation-associated 1 like protein 1 [K17701]
SIPA1L2 (111526210): signal-induced proliferation-associated 1 like protein 2 [K17702]
SIPA1L3 (111554080): signal-induced proliferation-associated 1 like protein 3 [K17703]
APBB1IP (111528167): amyloid beta A4 precursor protein-binding family B member 1-interacting protein [K17704]
KRIT1 (111552457): Krev interaction trapped protein 1 [K17705]
RGS14 (111521602): regulator of G-protein signaling 14 [K17706]
FGF1 (111523283): fibroblast growth factor 1 isoform X1 [K18496]
FGF2 (111546245): fibroblast growth factor 2 [K18497]
PRKCZ (111544572): protein kinase C zeta type isoform X1 [K18952; EC 2.7.11.13]
PRKCB (111524197): protein kinase C beta type isoform X1 [K19662; EC 2.7.11.13]
PRKCG (111530493): protein kinase C gamma type isoform X1 [K19663; EC 2.7.11.13]
FGF23 (111535828): fibroblast growth factor 23 [K22428]
FGF21 (111519986): fibroblast growth factor 21 [K22429]
FGF19 (111522468): fibroblast growth factor 19 [K22603]
EVL (111538296): Ena/VASP-like protein [K23487]
